Cell wall organisation > lignin > monolignol conjugation and polymerization > p-coumaroyl-CoA:monolignol transferase (PMT)
Magnolia biondii, MapMan bin assignment (PLAZA 5.0)

Identifier: 21.6.2.1
Parent bin: Cell wall organisation > lignin > monolignol conjugation and polymerization

Genes assigned to this bin (1):
- MBI18_g10382_MAGBIO
